A KEGG organism pathway
Organism: Pelodiscus sinensis (Chinese soft-shelled turtle) (Eukaryotes > Animals > Reptiles > Testudines)
Projected from a reference pathway through KEGG orthologs, so not all of it need apply to this organism.

## Reactions
- L-Cysteine => 3-Sulfino-L-alanine. L-Cysteine + Oxygen <=> 3-Sulfino-L-alanine (R00893, EC 1.13.11.20). Catalysed by cysteine dioxygenase: CDO1 (102446722).
- L-Cysteate => Taurine. L-Cysteate <=> Taurine + CO2 (R01682, EC 4.1.1.15, 4.1.1.29). Catalysed by glutamate decarboxylase: 102444510, GAD2 (102449100), GAD1 (102452549); sulfinoalanine decarboxylase / aspartate 1-decarboxylase: GADL1 (102444335), CSAD (102449282).
- Taurine => 5-L-Glutamyl-taurine. (5-L-Glutamyl)-peptide + Taurine <=> Peptide + 5-L-Glutamyl-taurine (R01687, EC 2.3.2.2). Catalysed by gamma-glutamyltranspeptidase / glutathione hydrolase: GGT7 (102445434); gamma-glutamyltranspeptidase / glutathione hydrolase / leukotriene-C4 hydrolase: GGT5 (102446859), GGT1 (102460884).
- Taurine => Taurocholate. Choloyl-CoA + Taurine <=> CoA + Taurocholate (R03720, EC 2.3.1.65). Catalysed by bile acid-CoA:amino acid N-acyltransferase: BAAT (102447700), 102461463, 102461871.
- 3-Sulfino-L-alanine => Hypotaurine. 3-Sulfino-L-alanine <=> Hypotaurine + CO2 (R02466, EC 4.1.1.15, 4.1.1.29). Catalysed by glutamate decarboxylase: 102444510, GAD2, GAD1; sulfinoalanine decarboxylase / aspartate 1-decarboxylase: GADL1, CSAD.
- Hypotaurine => Taurine. Hypotaurine + NADPH + H+ + Oxygen <=> Taurine + NADP+ + H2O (R12959, EC 1.8.1.-). Catalysed by dimethylaniline monooxygenase (N-oxide forming) / hypotaurine monooxygenase: 102445713, 102455575, 102455984, 102458297, 102458541, 102459727.

This pathway is Taurine and hypotaurine metabolism - Pelodiscus sinensis (Chinese soft-shelled turtle).
KEGG pathway pss00430
Class: Metabolism > Metabolism of other amino acids
